Organism: Brassica rapa
Source: MapMan bin assignment (PLAZA 5.0)

Genes assigned to this bin (2):
- BraA02t05252Z
- BraA03t10011Z

MapMan bin: Protein modification > glycosylation > N-linked glycosylation > complex N-glycan maturation > class-II alpha-mannosidase II
Identifier: 18.1.1.6.4
Parent bin: Protein modification > glycosylation > N-linked glycosylation > complex N-glycan maturation
